AGORA2 Prevotella micans F0438: Tryptophan metabolism
Organism: Prevotella micans F0438
4 reactions and 2 genes.
Reactions are grouped by the subsystem they have in other AGORA2 strains.

1. anthranilate synthase (ANS), EC 4.1.3.27
   chorismate + L-glutamine → anthranilate + L-glutamate + H+ + Pyruvate  (cytoplasm)
   Genes: HMPREF9140_RS03760 and unknown gene

2. Tryptophanase (L-tryptophan) (TRPAS2), EC 4.1.99.1
   H2O + L-tryptophan ⇌ Indole + Ammonium + Pyruvate  (cytoplasm)

3. anthranilate synthase 2 (ANS2), EC 4.1.3.27
   chorismate + Ammonium → anthranilate + H2O + H+ + Pyruvate  (cytoplasm)
   Genes: unknown gene and HMPREF9140_RS03760

4. phosphoribosylanthranilate isomerase (PRAI), EC 5.3.1.24
   N-(5-Phospho-D-ribosyl)anthranilate ⇌ 1-(2-Carboxyphenylamino)-1-deoxy-D-ribulose 5-phosphate  (cytoplasm)
   Genes: HMPREF9140_RS03755

Genes: HMPREF9140_RS03760, HMPREF9140_RS03755